UDP-alpha-D-glucuronate biosynthesis in Caulifigura coniformis

Class: Nucleotide-sugar biosynthesis. Proteins placed by automatic annotation (unreviewed entries).

Sub-pathway: UDP-alpha-D-glucuronate from UDP-alpha-D-glucose
Step 1 of 1: UDP-glucose 6-dehydrogenase (EC 1.1.1.22). Genes: tuaD (Pan44_36080, A0A517SHG3)
  UDP-alpha-D-glucose + 2 NAD(+) + H2O = UDP-alpha-D-glucuronate + 2 NADH + 3 H(+) [RHEA:23596]
